L-cysteine biosynthesis in Aspergillus sydowii CBS 593.65

Class: Amino-acid biosynthesis. Proteins placed by automatic annotation (unreviewed entries).

Sub-pathway: L-cysteine from L-homocysteine and L-serine
Step 1 of 2: cystathionine beta-synthase (EC 4.2.1.22). Genes: ASPSYDRAFT_151827 (A0A1L9TG82)
  L-homocysteine + L-serine = L,L-cystathionine + H2O [RHEA:10112]
